Urate degradation in Diaporthe helianthi

Class: Purine metabolism. Proteins placed by automatic annotation (unreviewed entries).

Sub-pathway: (S)-allantoin from urate
Step 1 of 3: factor independent urate hydroxylase (EC 1.7.3.3). Genes: DHEL01_v202569 (A0A2P5I947)
  urate + O2 + H2O = 5-hydroxyisourate + H2O2 [RHEA:21368]
